Organism: Rattus norvegicus (translated from human by orthology)

Regulation collected from pathway and interaction resources:
- Irf1 induces transcription of [this gene product] [DoRothEA-A, ExTRI, GEREDB, HOCOMOCO, HTRI, HTRIdb, JASPAR, TRRUST, DoRothEA confidence A; PMID 12020827, 12835654]
- Binding partners, no direction known: Abl1 [DOMINO, SPIKE; PMID 17474147]; Crk [DOMINO, SPIKE; PMID 17474147]; Src [DOMINO, SPIKE; PMID 17474147]

Target: Ogn
Identifier: A0A1W2Q6Q0